# Arginine and proline metabolism - Eikenella exigua
KEGG pathway eex00330
Organism: Eikenella exigua (Prokaryotes > Bacteria > Betaproteobacteria > Eikenella)
Genes are placed on KEGG's reference pathway by orthology. The organism may not use every step.
Class: Metabolism > Amino acid metabolism

## Proline degradation, proline => glutamate (module M00970, complete in this genome)
(1) L-Proline => (S)-1-Pyrroline-5-carboxylate. L-Proline + Quinone <=> (S)-1-Pyrroline-5-carboxylate + Hydroquinone (R01253, EC 1.5.5.2). Catalysed by RHH-type transcriptional regulator, proline utilization regulon repressor / proline dehydrogenase / delta 1-pyrroline-5-carboxylate dehydrogenase: putA (EZJ17_09215).
(2) (S)-1-Pyrroline-5-carboxylate <=> L-Glutamate 5-semialdehyde. L-Glutamate 5-semialdehyde <=> (S)-1-Pyrroline-5-carboxylate + H2O (R03314). Non-enzymatic.
(3) L-Glutamate 5-semialdehyde => L-Glutamate. L-Glutamate 5-semialdehyde + NADP+ + H2O <=> L-Glutamate + NADPH + H+ (R13148, EC 1.2.1.88). Catalysed by RHH-type transcriptional regulator, proline utilization regulon repressor / proline dehydrogenase / delta 1-pyrroline-5-carboxylate dehydrogenase: putA.

## Polyamine biosynthesis, arginine => agmatine => putrescine => spermidine (module M00133, partly present)
(1) L-Arginine => Agmatine. Reaction R00566. No gene is listed for this step.
(2) Agmatine => Putrescine. Reaction R01157. No gene is listed for this step.
(3) New starting compound: S-Adenosyl-L-methionine => S-Adenosylmethioninamine. S-Adenosyl-L-methionine + H+ <=> S-Adenosylmethioninamine + CO2 (R00178, EC 4.1.1.50). Catalysed by S-adenosylmethionine decarboxylase: speD (EZJ17_00300).
(4) S-Adenosylmethioninamine + Putrescine => Spermidine. S-Adenosylmethioninamine + Putrescine <=> 5'-Methylthioadenosine + Spermidine (R01920, EC 2.5.1.16). Catalysed by spermidine synthase: EZJ17_00275, EZJ17_01380.

## Further reactions
N4-Acetylaminobutanal => 4-Acetamidobutanoate. N4-Acetylaminobutanal + NAD+ + H2O <=> 4-Acetamidobutanoate + NADH + H+ (R05050, EC 1.2.1.3). Catalysed by aldehyde dehydrogenase (NAD+): EZJ17_09245.
(S)-1-Pyrroline-5-carboxylate <=> L-Proline. L-Proline + NADP+ <=> (S)-1-Pyrroline-5-carboxylate + NADPH + H+ (R01251, EC 1.5.1.2). Catalysed by pyrroline-5-carboxylate reductase: EZJ17_02925.
(S)-1-Pyrroline-5-carboxylate <=> L-Proline. L-Proline + NAD+ <=> (S)-1-Pyrroline-5-carboxylate + NADH + H+ (R01248, EC 1.5.1.2). Catalysed by pyrroline-5-carboxylate reductase: EZJ17_02925.
L-Ornithine => Putrescine. L-Ornithine <=> Putrescine + CO2 (R00670, EC 4.1.1.17). Catalysed by ornithine decarboxylase: EZJ17_08535.
4-Aminobutyraldehyde => 4-Aminobutanoate. 4-Aminobutyraldehyde + NADP+ + H2O <=> 4-Aminobutanoate + NADPH + H+ (R01986, EC 1.2.1.3). Catalysed by aldehyde dehydrogenase (NAD+): EZJ17_09245.
4-Aminobutyraldehyde => 4-Aminobutanoate. 4-Aminobutyraldehyde + NAD+ + H2O <=> 4-Aminobutanoate + NADH + H+ (R02549, EC 1.2.1.3). Catalysed by aldehyde dehydrogenase (NAD+): EZJ17_09245.
L-Glutamate 5-semialdehyde => L-Glutamate. L-Glutamate 5-semialdehyde + NAD+ + H2O <=> L-Glutamate + NADH + H+ (R00245, EC 1.2.1.88). Catalysed by RHH-type transcriptional regulator, proline utilization regulon repressor / proline dehydrogenase / delta 1-pyrroline-5-carboxylate dehydrogenase: putA.
(S)-1-Pyrroline-5-carboxylate => L-Glutamate. (S)-1-Pyrroline-5-carboxylate + NAD+ + 2 H2O <=> L-Glutamate + NADH + H+ (R00707, EC 1.2.1.88). Catalysed by RHH-type transcriptional regulator, proline utilization regulon repressor / proline dehydrogenase / delta 1-pyrroline-5-carboxylate dehydrogenase: putA.
L-1-Pyrroline-3-hydroxy-5-carboxylate => Hydroxyproline. Hydroxyproline + NAD+ <=> L-1-Pyrroline-3-hydroxy-5-carboxylate + NADH + H+ (R03291, EC 1.5.1.2). Catalysed by pyrroline-5-carboxylate reductase: EZJ17_02925.
L-1-Pyrroline-3-hydroxy-5-carboxylate => Hydroxyproline. Hydroxyproline + NADP+ <=> L-1-Pyrroline-3-hydroxy-5-carboxylate + NADPH + H+ (R03293, EC 1.5.1.2). Catalysed by pyrroline-5-carboxylate reductase: EZJ17_02925.
L-4-Hydroxyglutamate semialdehyde => L-erythro-4-Hydroxyglutamate. L-erythro-4-Hydroxyglutamate + NADH + H+ <=> L-4-Hydroxyglutamate semialdehyde + NAD+ + H2O (R05051, EC 1.2.1.88). Catalysed by RHH-type transcriptional regulator, proline utilization regulon repressor / proline dehydrogenase / delta 1-pyrroline-5-carboxylate dehydrogenase: putA.
L-1-Pyrroline-3-hydroxy-5-carboxylate => L-erythro-4-Hydroxyglutamate. L-1-Pyrroline-3-hydroxy-5-carboxylate + NAD+ + 2 H2O <=> L-erythro-4-Hydroxyglutamate + NADH + H+ (R04444, EC 1.2.1.88). Catalysed by RHH-type transcriptional regulator, proline utilization regulon repressor / proline dehydrogenase / delta 1-pyrroline-5-carboxylate dehydrogenase: putA.
L-1-Pyrroline-3-hydroxy-5-carboxylate => L-erythro-4-Hydroxyglutamate. L-1-Pyrroline-3-hydroxy-5-carboxylate + NADP+ + 2 H2O <=> L-erythro-4-Hydroxyglutamate + NADPH + H+ (R04445, EC 1.2.1.88). Catalysed by RHH-type transcriptional regulator, proline utilization regulon repressor / proline dehydrogenase / delta 1-pyrroline-5-carboxylate dehydrogenase: putA.
Peptide => L-Proline. Peptide + H2O <=> L-Proline + Peptide (R00135, EC 3.4.11.5). Catalysed by proline iminopeptidase: pip (EZJ17_03025).

## Modules complete in this genome
Proline degradation, proline => glutamate (M00970)
